Molybdopterin biosynthesis in Adhaeribacter pallidiroseus

Class: Cofactor biosynthesis. Proteins placed by automatic annotation (unreviewed entries).

Member: molybdopterin molybdotransferase (EC 2.10.1.1). Genes: moeA (AHMF7616_00071, A0A369QAK3)
  adenylyl-molybdopterin + molybdate = Mo-molybdopterin + AMP + H(+) [RHEA:35047]
Member: GTP 3',8-cyclase (EC 4.1.99.22). Genes: moaA (AHMF7616_00080, A0A369Q9E2)
  GTP + AH2 + S-adenosyl-L-methionine = (8S)-3',8-cyclo-7,8-dihydroguanosine 5'-triphosphate + 5'-deoxyadenosine + L-methionine + A + H(+) [RHEA:49576]
Member: cyclic pyranopterin monophosphate synthase (EC 4.6.1.17). Genes: moaC (AHMF7616_00074, A0A369QD59)
  (8S)-3',8-cyclo-7,8-dihydroguanosine 5'-triphosphate = cyclic pyranopterin phosphate + diphosphate [RHEA:49580]
Other members. Genes: AHMF7616_00079 (A0A369QAZ1)
